A KEGG organism pathway
Organism: Perca fluviatilis (European perch) (Eukaryotes > Animals > Fishes > other Teleostei)
Projected from a reference pathway through KEGG orthologs, so not all of it need apply to this organism.
Only part of this genome's gene assignments is listed here.

[Reaction sequence 1 (genes listed for only part of it)]
(1) Oxaloacetate => Phosphoenolpyruvate. GTP + Oxaloacetate <=> GDP + Phosphoenolpyruvate + CO2 (R00431, EC 4.1.1.32). Catalysed by phosphoenolpyruvate carboxykinase (GTP): pck2 (120552011). Alternatively: ITP + Oxaloacetate <=> IDP + Phosphoenolpyruvate + CO2 (R00726, EC 4.1.1.32). Catalysed by phosphoenolpyruvate carboxykinase (GTP): pck2.
(2) Phosphoenolpyruvate <=> 2-Phospho-D-glycerate. Reaction R00658.
(3) 2-Phospho-D-glycerate <=> 3-Phospho-D-glycerate (R01518, EC 5.4.2.11). Catalysed by 2,3-bisphosphoglycerate-dependent phosphoglycerate mutase: pgam2 (120545804), 120548349, pgam1b (120554556); bisphosphoglycerate/phosphoglycerate mutase: bpgm (120563941).
(4) 3-Phospho-D-glycerate <=> 3-Phospho-D-glyceroyl phosphate. ATP + 3-Phospho-D-glycerate <=> ADP + 3-Phospho-D-glyceroyl phosphate (R01512, EC 2.7.2.3). Catalysed by phosphoglycerate kinase: pgk1 (120544012).
(5) 3-Phospho-D-glyceroyl phosphate <=> D-Glyceraldehyde 3-phosphate. D-Glyceraldehyde 3-phosphate + Orthophosphate + NAD+ <=> 3-Phospho-D-glyceroyl phosphate + NADH + H+ (R01061, EC 1.2.1.12). Catalysed by glyceraldehyde 3-phosphate dehydrogenase (phosphorylating): gapdh (120561917), 120571888.
(6) D-Glyceraldehyde 3-phosphate <=> Glycerone phosphate (R01015, EC 5.3.1.1). Catalysed by triosephosphate isomerase (TIM): tpi1b (120563067), tpi1a (120571599).
(7) Glycerone phosphate + D-Glyceraldehyde 3-phosphate <=> D-Fructose 1,6-bisphosphate. D-Fructose 1,6-bisphosphate <=> Glycerone phosphate + D-Glyceraldehyde 3-phosphate (R01068, EC 4.1.2.13). Catalysed by fructose-bisphosphate aldolase, class I: aldocb (120543702), aldoca (120545311), aldoab (120551003), aldob (120566243), 120574257.
(8) D-Fructose 1,6-bisphosphate => D-Fructose 6-phosphate. Reaction R00762.

[Reaction sequence 2 (genes listed for only part of it)]
(1) alpha-D-Glucose => alpha-D-Glucose 6-phosphate. ATP + alpha-D-Glucose <=> ADP + alpha-D-Glucose 6-phosphate (R01786, EC 2.7.1.2). Catalysed by glucokinase: gck (120560735). Alternatively: alpha-D-Glucose + ADP <=> alpha-D-Glucose 6-phosphate + AMP (R09085, EC 2.7.1.147). Catalysed by ADP-dependent glucokinase: adpgk (120563783).
(2) alpha-D-Glucose 6-phosphate <=> D-Fructose 6-phosphate. Reaction R13199.
(3) D-Fructose 6-phosphate => D-Fructose 1,6-bisphosphate. ATP + D-Fructose 6-phosphate <=> ADP + D-Fructose 1,6-bisphosphate (R00756, EC 2.7.1.11). Catalysed by 6-phosphofructokinase 1: pfkpa (120552128), pfkmb (120558169), 120558868, 120567865, pfkla (120569702).
(4) D-Fructose 1,6-bisphosphate <=> Glycerone phosphate + D-Glyceraldehyde 3-phosphate. Reaction R01068 (aldocb, aldoca, aldoab, aldob, 120574257), as in step 7 of reaction sequence 1.
(5) Glycerone phosphate <=> D-Glyceraldehyde 3-phosphate. Reaction R01015 (tpi1b, tpi1a), as in step 6 of reaction sequence 1.
(6) D-Glyceraldehyde 3-phosphate <=> 3-Phospho-D-glyceroyl phosphate. Reaction R01061 (gapdh, 120571888), as in step 5 of reaction sequence 1.
(7) 3-Phospho-D-glyceroyl phosphate <=> 3-Phospho-D-glycerate. Reaction R01512 (pgk1), as in step 4 of reaction sequence 1.
(8) 3-Phospho-D-glycerate <=> 2-Phospho-D-glycerate. Reaction R01518 (pgam2, 120548349, pgam1b, bpgm), as in step 3 of reaction sequence 1.
(9) 2-Phospho-D-glycerate <=> Phosphoenolpyruvate. Reaction R00658.
(10) Phosphoenolpyruvate => Pyruvate. ATP + Pyruvate <=> ADP + Phosphoenolpyruvate (R00200, EC 2.7.1.40). Catalysed by pyruvate kinase: pkma (120555686), 120563845.

[Further reactions]
  Pyruvate + Thiamin diphosphate => 2-(alpha-Hydroxyethyl)thiamine diphosphate. Pyruvate + Thiamin diphosphate <=> 2-(alpha-Hydroxyethyl)thiamine diphosphate + CO2 (R00014, EC 1.2.4.1). Catalysed by pyruvate dehydrogenase E1 component subunit beta: pdhb (120556866).
  2-(alpha-Hydroxyethyl)thiamine diphosphate + Enzyme N6-(lipoyl)lysine <=> [Dihydrolipoyllysine-residue acetyltransferase] S-acetyldihydrolipoyllysine + Thiamin diphosphate (R03270, EC 1.2.4.1). Catalysed by pyruvate dehydrogenase E1 component subunit beta: pdhb.
  [Dihydrolipoyllysine-residue acetyltransferase] S-acetyldihydrolipoyllysine <=> Acetyl-CoA + Enzyme N6-(dihydrolipoyl)lysine. Acetyl-CoA + Enzyme N6-(dihydrolipoyl)lysine <=> CoA + [Dihydrolipoyllysine-residue acetyltransferase] S-acetyldihydrolipoyllysine (R02569, EC 2.3.1.12). Catalysed by pyruvate dehydrogenase E2 component (dihydrolipoyllysine-residue acetyltransferase): dlat (120544370).
  Enzyme N6-(dihydrolipoyl)lysine <=> Enzyme N6-(lipoyl)lysine. Enzyme N6-(dihydrolipoyl)lysine + NAD+ <=> Enzyme N6-(lipoyl)lysine + NADH + H+ (R07618, EC 1.8.1.4). Catalysed by dihydrolipoyl dehydrogenase: dldh (120564245).
  alpha-D-Glucose <=> beta-D-Glucose (R01602, EC 5.1.3.3). Catalysed by aldose 1-epimerase: galm (120547846).
  beta-D-Glucose => beta-D-Glucose 6-phosphate. ATP + beta-D-Glucose <=> ADP + beta-D-Glucose 6-phosphate (R01600, EC 2.7.1.2). Catalysed by glucokinase: gck.
  beta-D-Glucose <=> beta-D-Glucose 6-phosphate. beta-D-Glucose + ADP <=> beta-D-Glucose 6-phosphate + AMP (R09086, EC 2.7.1.147). Catalysed by ADP-dependent glucokinase: adpgk.
  alpha-D-Glucose 6-phosphate => alpha-D-Glucose. alpha-D-Glucose 6-phosphate + H2O <=> alpha-D-Glucose + Orthophosphate (R01788, EC 3.1.3.9). Catalysed by glucose-6-phosphatase: g6pc3 (120551256), g6pc1a.2 (120551503), g6pc1a.1 (120551504), 120570364.
  3-Phospho-D-glyceroyl phosphate <=> 2,3-Bisphospho-D-glycerate (R01662, EC 5.4.2.4). Catalysed by bisphosphoglycerate/phosphoglycerate mutase: bpgm.
  2,3-Bisphospho-D-glycerate <=> 3-Phospho-D-glycerate. 2,3-Bisphospho-D-glycerate + Protein histidine <=> 3-Phospho-D-glycerate + Protein N(tau)-phospho-L-histidine (R01516, EC 5.4.2.11). Catalysed by bisphosphoglycerate/phosphoglycerate mutase: bpgm.
  Acetate => Acetyl-CoA. ATP + Acetate + CoA <=> AMP + Diphosphate + Acetyl-CoA (R00235, EC 6.2.1.1). Catalysed by acetyl-CoA synthetase: 120546187, acss2 (120559313), acss2l (120568361).
  Acetaldehyde <=> Acetate. Acetaldehyde + NAD+ + H2O <=> Acetate + NADH + H+ (R00710, EC 1.2.1.3). Catalysed by aldehyde dehydrogenase family 9 member A1: 120563116, aldh9a1b (120568282); aldehyde dehydrogenase family 7 member A1: aldh7a1 (120566174).
  Acetaldehyde <=> Acetate. Acetaldehyde + NADP+ + H2O <=> Acetate + NADPH + H+ (R00711, EC 1.2.1.5). Catalysed by aldehyde dehydrogenase (NAD(P)+): aldh3b4 (120560129).
  (S)-Lactate <=> Pyruvate. (S)-Lactate + NAD+ <=> Pyruvate + NADH + H+ (R00703, EC 1.1.1.27). Catalysed by L-lactate dehydrogenase: ldhba (120552991), ldha (120564235), 120564647.
  Ethanol <=> Acetaldehyde. Ethanol + NADP+ <=> Acetaldehyde + NADPH + H+ (R00746, EC 1.1.1.2). Catalysed by alcohol dehydrogenase (NADP+): akr1a1a (120560505), akr1a1b (120566105).
  D-Glucose 1-phosphate <=> alpha-D-Glucose 6-phosphate (R00959, EC 5.4.2.2). Catalysed by phosphoglucomutase: pgm1 (120565801), 120567626.

This pathway is Glycolysis / Gluconeogenesis - Perca fluviatilis (European perch).
KEGG pathway pflt00010
Class: Metabolism > Carbohydrate metabolism

[Modules complete in this genome]
  Gluconeogenesis, oxaloacetate => fructose-6P (M00003)
